# Cell wall organisation > sporopollenin > biosynthesis > transcriptional key regulator (MS188)

Organism: Malus domestica
Source: MapMan bin assignment (PLAZA 5.0)

Genes assigned to this bin (2):
- MD03G1040500
- MD11G1041900

Identifier: 21.8.1.2
Parent bin: Cell wall organisation > sporopollenin > biosynthesis
